A KEGG organism pathway
Organism: Podospora bellae-mahoneyi (Eukaryotes > Fungi > Ascomycetes > Sordariomycetes)
The steps and any description are KEGG's general ones. This genome's genes are matched to them by orthology.

[Reaction sequence 1 (genes listed for only part of it)]
Step 1: L-Methionine => S-Adenosyl-L-methionine. Orthophosphate + Diphosphate + S-Adenosyl-L-methionine <=> ATP + L-Methionine + H2O (R00177, EC 2.5.1.6). Catalysed by S-adenosylmethionine synthetase: SAM2 (QC761_116760).
Step 2: S-Adenosyl-L-methionine => S-Adenosylmethioninamine. S-Adenosyl-L-methionine + H+ <=> S-Adenosylmethioninamine + CO2 (R00178, EC 4.1.1.50). Catalysed by S-adenosylmethionine decarboxylase: SPE2 (QC761_207750).
Step 3: S-Adenosylmethioninamine => 5'-Methylthioadenosine. S-Adenosylmethioninamine + Putrescine <=> 5'-Methylthioadenosine + Spermidine (R01920, EC 2.5.1.16). Catalysed by spermidine synthase: SPE3 (QC761_210250).
Step 4: 5'-Methylthioadenosine => 5-Methylthio-D-ribose. Reaction R01401. No gene is listed for this step.
Step 5: 5-Methylthio-D-ribose => S-Methyl-5-thio-D-ribose 1-phosphate. Reaction R04143. No gene is listed for this step.
  Alternative to steps 4-5: 5'-Methylthioadenosine => S-Methyl-5-thio-D-ribose 1-phosphate. 5'-Methylthioadenosine + Orthophosphate <=> Adenine + S-Methyl-5-thio-D-ribose 1-phosphate (R01402, EC 2.4.2.28). Catalysed by 5'-methylthioadenosine phosphorylase: MEU1 (QC761_406660).
Step 6: S-Methyl-5-thio-D-ribose 1-phosphate <=> S-Methyl-5-thio-D-ribulose 1-phosphate (R04420, EC 5.3.1.23). Catalysed by methylthioribose-1-phosphate isomerase: MRI1 (QC761_0078450).
Step 7: S-Methyl-5-thio-D-ribulose 1-phosphate => 2,3-Diketo-5-methylthiopentyl-1-phosphate. S-Methyl-5-thio-D-ribulose 1-phosphate <=> 2,3-Diketo-5-methylthiopentyl-1-phosphate + H2O (R07392, EC 4.2.1.109). Catalysed by methylthioribulose-1-phosphate dehydratase: MDE1 (QC761_107680).
Step 8: 2,3-Diketo-5-methylthiopentyl-1-phosphate => 2-Hydroxy-3-keto-5-methylthiopentenyl-1-phosphate. Reaction R07393. No gene is listed for this step.
Step 9: 2-Hydroxy-3-keto-5-methylthiopentenyl-1-phosphate => 1,2-Dihydroxy-5-(methylthio)pent-1-en-3-one. Reaction R07394. No gene is listed for this step.
  Alternative to steps 8-9: 2,3-Diketo-5-methylthiopentyl-1-phosphate => 1,2-Dihydroxy-5-(methylthio)pent-1-en-3-one. 2,3-Diketo-5-methylthiopentyl-1-phosphate + H2O <=> 1,2-Dihydroxy-5-(methylthio)pent-1-en-3-one + Orthophosphate (R07395, EC 3.1.3.77). Catalysed by enolase-phosphatase E1: UTR4 (QC761_708840).
Step 10: 1,2-Dihydroxy-5-(methylthio)pent-1-en-3-one => 4-Methylthio-2-oxobutanoic acid. 1,2-Dihydroxy-5-(methylthio)pent-1-en-3-one + Oxygen <=> 4-Methylthio-2-oxobutanoic acid + Formate (R07364, EC 1.13.11.54). Catalysed by 1,2-dihydroxy-3-keto-5-methylthiopentene dioxygenase: ADI1_3 (QC761_708710).
Step 11: 4-Methylthio-2-oxobutanoic acid => L-Methionine. Reaction R07396 or R12507. No gene is listed for this step.

[Reaction sequence 2 (genes listed for only part of it)]
Step 1: L-Aspartate => 4-Phospho-L-aspartate. ATP + L-Aspartate <=> ADP + 4-Phospho-L-aspartate (R00480, EC 2.7.2.4). Catalysed by aspartate kinase: QC761_209650.
Step 2: 4-Phospho-L-aspartate => L-Aspartate 4-semialdehyde. L-Aspartate 4-semialdehyde + Orthophosphate + NADP+ <=> 4-Phospho-L-aspartate + NADPH + H+ (R02291, EC 1.2.1.11). Catalysed by aspartate-semialdehyde dehydrogenase: HOM2 (QC761_114990).
Step 3: L-Aspartate 4-semialdehyde <=> L-Homoserine. L-Homoserine + NAD+ <=> L-Aspartate 4-semialdehyde + NADH + H+ (R01773, EC 1.1.1.3). Catalysed by homoserine dehydrogenase: HOM6 (QC761_408260). Alternatively: L-Homoserine + NADP+ <=> L-Aspartate 4-semialdehyde + NADPH + H+ (R01775, EC 1.1.1.3). Catalysed by homoserine dehydrogenase: HOM6.
Step 4: L-Homoserine <=> O-Succinyl-L-homoserine. Succinyl-CoA + L-Homoserine <=> CoA + O-Succinyl-L-homoserine (R01777, EC 2.3.1.46). Catalysed by homoserine O-acetyltransferase/O-succinyltransferase: QC761_0026790.
Step 5: O-Succinyl-L-homoserine => L-Cystathionine. O-Succinyl-L-homoserine + L-Cysteine <=> L-Cystathionine + Succinate (R03260, EC 2.5.1.48). Catalysed by cystathionine gamma-synthase: QC761_106770, STR2 (QC761_505460).
Step 6: From the product of step 3: L-Homoserine => O-Phospho-L-homoserine. ATP + L-Homoserine <=> ADP + O-Phospho-L-homoserine (R01771, EC 2.7.1.39). Catalysed by homoserine kinase: THR1_1 (QC761_209670).
Step 7: O-Phospho-L-homoserine => L-Cystathionine. Reaction R13363. No gene is listed for this step.
Step 8: L-Cystathionine => L-Homocysteine. L-Cystathionine + H2O <=> L-Homocysteine + Ammonia + Pyruvate (R01286, EC 4.4.1.13). Catalysed by cysteine-S-conjugate beta-lyase: STR3 (QC761_601410).
Step 9: L-Homocysteine => L-Methionine. 5-Methyltetrahydropteroyltri-L-glutamate + L-Homocysteine <=> Tetrahydropteroyltri-L-glutamate + L-Methionine (R04405, EC 2.1.1.14). Catalysed by 5-methyltetrahydropteroyltriglutamate--homocysteine methyltransferase: MET6 (QC761_708120).

[Reaction sequence 3]
Step 1: L-Methionine => S-Adenosyl-L-methionine. Reaction R00177 (SAM2), as in step 1 of reaction sequence 1.
Step 2: S-Adenosyl-L-methionine => S-Adenosyl-L-homocysteine. S-Adenosyl-L-methionine + DNA cytosine <=> S-Adenosyl-L-homocysteine + 5-Methylcytosine in DNA (R04858, EC 2.1.1.37). Catalysed by DNA (cytosine-5)-methyltransferase 1: QC761_119440, QC761_509100.
Step 3: S-Adenosyl-L-homocysteine => L-Homocysteine. S-Adenosyl-L-homocysteine + H2O <=> Adenosine + L-Homocysteine (R00192, EC 3.13.2.1). Catalysed by adenosylhomocysteinase: SAH1 (QC761_301860).
Step 4: L-Serine + L-Homocysteine => L-Cystathionine. L-Serine + L-Homocysteine <=> L-Cystathionine + H2O (R01290, EC 4.2.1.22). Catalysed by cystathionine beta-synthase: CYS4 (QC761_703260).

[Further reactions]
  L-Cystathionine <=> L-Cysteine. L-Cystathionine + H2O <=> L-Cysteine + Ammonia + 2-Oxobutanoate (R01001, EC 4.4.1.1). Catalysed by cystathionine gamma-lyase: CYS3_1 (QC761_110800).
  O-Acetyl-L-serine + Hydrogen sulfide => L-Cysteine. O-Acetyl-L-serine + Hydrogen sulfide <=> L-Cysteine + Acetate (R00897, EC 2.5.1.47). Catalysed by cysteine synthase: cys12 (QC761_111170); O-acetylhomoserine/O-acetylserine sulfhydrylase: MET15 (QC761_306930).
  4-Methylthio-2-oxobutanoic acid => L-Methionine. L-Methionine + H2O + Oxygen <=> 4-Methylthio-2-oxobutanoic acid + Ammonia + Hydrogen peroxide (R00648, EC 1.4.3.2). Catalysed by L-amino-acid oxidase: QC761_608520.
  1,2-Dihydroxy-5-(methylthio)pent-1-en-3-one => 3-(Methylthio)propanoate. 1,2-Dihydroxy-5-(methylthio)pent-1-en-3-one + Oxygen <=> 3-(Methylthio)propanoate + Formate + CO (R07363, EC 1.13.11.53). Catalysed by 1,2-dihydroxy-3-keto-5-methylthiopentene dioxygenase: ADI1_3.
  L-Homocysteine => L-Methionine. S-Methyl-L-methionine + L-Homocysteine <=> 2 L-Methionine (R11063, EC 2.1.1.10). Catalysed by homocysteine S-methyltransferase: SAM4 (QC761_105620).
  L-Homoserine => O-Acetyl-L-homoserine. Acetyl-CoA + L-Homoserine <=> CoA + O-Acetyl-L-homoserine (R01776, EC 2.3.1.31). Catalysed by homoserine O-acetyltransferase/O-succinyltransferase: QC761_0026790.
  O-Acetyl-L-homoserine => L-Homocysteine. O-Acetyl-L-homoserine + Thiosulfate + Thioredoxin + H+ <=> L-Homocysteine + Sulfite + Thioredoxin disulfide + Acetate (R02026). Catalysed by cystathionine gamma-synthase: QC761_106770, STR2.
  O-Acetyl-L-homoserine => L-Cystathionine. O-Acetyl-L-homoserine + L-Cysteine <=> L-Cystathionine + Acetate (R03217, EC 2.5.1.48). Catalysed by cystathionine gamma-synthase: QC761_106770, STR2.
  O-Succinyl-L-homoserine => 2-Oxobutanoate. O-Succinyl-L-homoserine + H2O <=> 2-Oxobutanoate + Succinate + Ammonia (R00999, EC 2.5.1.48). Catalysed by cystathionine gamma-synthase: QC761_106770, STR2.
  2-Oxobutanoate <=> (S)-2-Aminobutanoate. (S)-2-Aminobutanoate + 2-Oxoglutarate <=> 2-Oxobutanoate + L-Glutamate (R10991, EC 2.6.1.42). Catalysed by branched-chain amino acid aminotransferase: QC761_105690, QC761_209970, BAT2 (QC761_408600).
  (S)-2-Aminobutanoate => gamma-L-Glutamyl-L-2-aminobutyrate. ATP + L-Glutamate + (S)-2-Aminobutanoate <=> ADP + Orthophosphate + gamma-L-Glutamyl-L-2-aminobutyrate (R10993, EC 6.3.2.2). Catalysed by glutamate---cysteine ligase catalytic subunit: GSH1 (QC761_201580); glutamate---cysteine ligase regulatory subunit: QC761_200350.
  gamma-L-Glutamyl-L-2-aminobutyrate => Ophthalmate. ATP + gamma-L-Glutamyl-L-2-aminobutyrate + Glycine <=> ADP + Orthophosphate + Ophthalmate (R10994, EC 6.3.2.3). Catalysed by glutathione synthase: GSH2 (QC761_702180).
  O-Succinyl-L-homoserine => L-Homocysteine. O-Succinyl-L-homoserine + Hydrogen sulfide <=> L-Homocysteine + Succinate (R01288, EC 2.5.1.48). Catalysed by cystathionine gamma-synthase: QC761_106770, STR2.
  L-Cysteine <=> Pyruvate. L-Cysteine + H2O <=> Hydrogen sulfide + Pyruvate + Ammonia (R00782, EC 4.4.1.1, 4.4.1.13). Catalysed by cystathionine gamma-lyase: CYS3_1; cysteine-S-conjugate beta-lyase: STR3.
  L-Cysteine => 3-Sulfino-L-alanine. L-Cysteine + Oxygen <=> 3-Sulfino-L-alanine (R00893, EC 1.13.11.20). Catalysed by cysteine dioxygenase: QC761_601190.
  3-Sulfino-L-alanine => 3-Sulfinylpyruvate. 3-Sulfino-L-alanine + 2-Oxoglutarate <=> 3-Sulfinylpyruvate + L-Glutamate (R02619, EC 2.6.1.1). Catalysed by aspartate aminotransferase, cytoplasmic: aat2 (QC761_301780); aspartate aminotransferase, mitochondrial: AAT1 (QC761_311290).
  Mercaptopyruvate => 3-Mercaptolactate. 3-Mercaptolactate + NAD+ <=> Mercaptopyruvate + NADH + H+ (R03104, EC 1.1.1.27). Catalysed by L-lactate dehydrogenase: QC761_105390.
  Mercaptopyruvate => Pyruvate. Mercaptopyruvate + Thioredoxin <=> Hydrogen sulfide + Pyruvate + Thioredoxin disulfide (R03105, EC 2.8.1.2). Catalysed by thiosulfate/3-mercaptopyruvate sulfurtransferase: QC761_0087460, QC761_505190.
  L-Cysteine <=> Mercaptopyruvate. L-Cysteine + 2-Oxoglutarate <=> Mercaptopyruvate + Glutamate (R00896, EC 2.6.1.1). Catalysed by aspartate aminotransferase, cytoplasmic: aat2; aspartate aminotransferase, mitochondrial: AAT1.
  L-Cysteate <=> 3-Sulfopyruvate. L-Cysteate + 2-Oxoglutarate <=> 3-Sulfopyruvate + L-Glutamate (R02433, EC 2.6.1.1). Catalysed by aspartate aminotransferase, cytoplasmic: aat2; aspartate aminotransferase, mitochondrial: AAT1.
  L-Cystine => Thiocysteine. L-Cystine + H2O <=> Pyruvate + Ammonia + Thiocysteine (R02408, EC 4.4.1.1, 4.4.1.13). Catalysed by cystathionine gamma-lyase: CYS3_1; cysteine-S-conjugate beta-lyase: STR3.
  L-Serine => Dehydroalanine. L-Serine <=> Dehydroalanine + H2O (R00590, EC 4.3.1.17). Catalysed by L-serine/L-threonine ammonia-lyase: CHA1 (QC761_205885).
  O-Phospho-L-serine <=> 3-Phosphonooxypyruvate. O-Phospho-L-serine + 2-Oxoglutarate <=> 3-Phosphonooxypyruvate + L-Glutamate (R04173, EC 2.6.1.52). Catalysed by phosphoserine aminotransferase: SER1 (QC761_205580).
  3-Phosphonooxypyruvate <=> 3-Phospho-D-glycerate. 3-Phospho-D-glycerate + NAD+ <=> 3-Phosphonooxypyruvate + NADH + H+ (R01513, EC 1.1.1.95). Catalysed by D-3-phosphoglycerate dehydrogenase / 2-oxoglutarate reductase: SER33 (QC761_205480), QC761_409430.
  O-Phospho-L-serine => L-Cysteine. O-Phospho-L-serine + Hydrogen sulfide <=> L-Cysteine + Orthophosphate (R07274, EC 2.5.1.47). Catalysed by cysteine synthase: cys12.
  1-Aminocyclopropane-1-carboxylate => 2-Oxobutanoate. 1-Aminocyclopropane-1-carboxylate + H2O <=> 2-Oxobutanoate + Ammonia (R00997, EC 3.5.99.7). Catalysed by 1-aminocyclopropane-1-carboxylate deaminase: QC761_203080.
  L-Methionine S-oxide => L-Methionine. L-Methionine + Thioredoxin disulfide + H2O <=> L-Methionine S-oxide + Thioredoxin (R02025, EC 1.8.4.14). Catalysed by L-methionine (R)-S-oxide reductase: QC761_201630.
  (2R)-3-Sulfolactate <=> 3-Sulfopyruvate. (2R)-3-Sulfolactate + NAD+ <=> 3-Sulfopyruvate + NADH + H+ (R07136, EC 1.1.1.37). Catalysed by malate dehydrogenase: QC761_710620, MDH1 (QC761_302600).

[Other genes on the map]
  ARO8_2 (QC761_109500): Aromatic/aminoadipate aminotransferase 1 [K00838; EC 2.6.1.57, 2.6.1.39, 2.6.1.27, 2.6.1.5]

[Compounds on the reference map, across all species]
S-Adenosyl-L-methionine; S-Adenosyl-L-homocysteine; Pyruvate; L-Alanine; L-Aspartate; Glutathione; Sulfate; L-Serine; L-Methionine; Sulfite; L-Cysteine; 2-Oxobutanoate; L-Homocysteine; 5'-Methylthioadenosine; 3-Phospho-D-glycerate; L-Homoserine; Hydrogen sulfide; Methanethiol; L-Aspartate 4-semialdehyde; L-Cystine; L-Cysteate; 3-Sulfino-L-alanine; D-Cysteine; Mercaptopyruvate; O-Acetyl-L-serine; O-Phospho-L-serine; O-Acetyl-L-homoserine; O-Succinyl-L-homoserine; S-Adenosylmethioninamine; 4-Methylthio-2-oxobutanoic acid; 1-Aminocyclopropane-1-carboxylate; L-Homocystine; Thiocysteine; Dehydroalanine; L-Cystathionine; (S)-2-Aminobutanoate; L-Methionine S-oxide; 4-Phospho-L-aspartate; 5-Methylthio-D-ribose; N-Formylmethionine; 3-Phosphonooxypyruvate; S-Inosyl-L-homocysteine; S-Ribosyl-L-homocysteine; S-Methyl-5-thio-D-ribose 1-phosphate; S-Methyl-5-thio-D-ribulose 1-phosphate; Nicotianamine; Aminoacyl-L-methionine; S-Glutathionyl-L-cysteine; 3-Sulfinylpyruvate; 3-Sulfopyruvate; 3-Mercaptolactate; S-Sulfo-L-cysteine; Ethylene; 3-(Methylthio)propanoate; Sulfur dioxide; 1-Deoxy-D-xylulose 5-phosphate; HSO3-; (S)-3-Sulfolactate; (2R)-3-Sulfolactate; 1,2-Dihydroxy-5-(methylthio)pent-1-en-3-one; 2,3-Diketo-5-methylthiopentyl-1-phosphate; 2-Hydroxy-3-keto-5-methylthiopentenyl-1-phosphate; N-Acyl-L-homoserine lactone; 5'-S-Methyl-5'-thioinosine; gamma-L-Glutamyl-L-2-aminobutyrate; Ophthalmate; S-Methyl-1-thio-D-xylulose 5-phosphate

This pathway is Cysteine and methionine metabolism - Podospora bellae-mahoneyi.
KEGG pathway pbel00270
Class: Metabolism > Amino acid metabolism

Cysteine and methionine are sulfur-containing amino acids. Cysteine is synthesized from serine through different pathways in different organism groups. In bacteria and plants, cysteine is converted from serine (via acetylserine) by transfer of hydrogen sulfide. In animals, methionine-derived homocysteine is used as sulfur source and its condensation product with serine (cystathionine) is converted to cysteine. Cysteine is metabolized to pyruvate in multiple routes. Methionine is an essential amino acid, which animals cannot synthesize. In bacteria and plants, methionine is synthesized from aspartate. S-Adenosylmethionine (SAM), synthesized from methionine and ATP, is a methyl group donor in many important transfer reactions including DNA methylation for regulation of gene expression. SAM may also be used to regenerate methionine in the methionine salvage pathway.

[Modules complete in this genome]
  Methionine degradation (M00035)
  Methionine salvage pathway (M00034)
  Cysteine biosynthesis, homocysteine + serine => cysteine (M00338)
  Methionine biosynthesis, aspartate => homoserine => methionine (M00017)

[Related pathways]
  Glycolysis / Gluconeogenesis; Alanine, aspartate and glutamate metabolism; Glycine, serine and threonine metabolism; Valine, leucine and isoleucine biosynthesis; Taurine and hypotaurine metabolism; Glutathione metabolism; Pyruvate metabolism; Propanoate metabolism; Pantothenate and CoA biosynthesis; Terpenoid backbone biosynthesis; Sulfur metabolism
